# DNA damage response > DNA damage sensing and signalling > DNA damage checkpoint activation > ATR-ATRIP DNA damage sensor complex > kinase co-activator component ATRIP

Organism: Durio zibethinus
Source: MapMan bin assignment (PLAZA 5.0)

Genes assigned to this bin (1):
- Duzib205G1045

Identifier: 14.1.3.1.2
Parent bin: DNA damage response > DNA damage sensing and signalling > DNA damage checkpoint activation > ATR-ATRIP DNA damage sensor complex
